Organism: Aquilegia oxysepala
Source: MapMan bin assignment (PLAZA 5.0)

Hydrolase (2):
Aqoxy4G00617, Aqoxy7G03515

Hydrolase (1):
Aqoxy3G02726

Subgroup 3 (1):
Aqoxy4G03193

MapMan bin: Protein homeostasis > ubiquitin-proteasome system > ubiquitin-fold protein deconjugation > RUB deconjugation > deneddylase activities
Identifier: 19.2.3.3.2
Parent bin: Protein homeostasis > ubiquitin-proteasome system > ubiquitin-fold protein deconjugation > RUB deconjugation
Child terms with annotated genes: Protein homeostasis > ubiquitin-proteasome system > ubiquitin-fold protein deconjugation > RUB deconjugation > deneddylase activities > hydrolase (UCH1/2) (2); Protein homeostasis > ubiquitin-proteasome system > ubiquitin-fold protein deconjugation > RUB deconjugation > deneddylase activities > hydrolase (UCH3) (1); Protein homeostasis > ubiquitin-proteasome system > ubiquitin-fold protein deconjugation > RUB deconjugation > deneddylase activities > deneddylase (DEN1) (1)
